# Toll and Imd signaling pathway - Sardina pilchardus (sardine)
KEGG pathway spil04624
Organism: Sardina pilchardus (sardine) (Eukaryotes > Animals > Fishes > other Teleostei)
The steps and any description are KEGG's general ones. This genome's genes are matched to them by orthology.
Class: Organismal Systems > Immune system

Interactions and regulation (reference wiring, genes placed by orthology)
irak4 binds myd88 and irak1.
irak1 activates nfkbiab/nfkbiaa by phosphorylation.
nfkbiab/nfkbiaa binds rel.
fbxw11a/134080447 [FBXW1_11] activates nfkbiab/nfkbiaa by ubiquitination.
duox activates Hydrogen peroxide.
mapk11 group (mapk11, mapk14a, mapk13, zgc:171775, 134092499 [P38], 134094088 [P38]) activates atf2 by phosphorylation.
ube2d3 group (ube2d3, ube2d1b, ube2d2, 134069367 [UBE2D], 134080344 [UBE2D]) binds birc2.
birc2 binds ube2nb/ube2na.
birc2 binds casp8 group (casp8, casp20, casp10, 134062512 [CASP8]) (ubiquitination).
casp8 group binds fadd.
map3k7 activates map2k7 by phosphorylation.
map3k7 binds tab2.
map2k7 activates mapk8a group (mapk8a, mapk8b, mapk9, mapk10, 134068406 [JNK]) by phosphorylation.
ikbkb activates nfkb1 by phosphorylation.
faf1 inhibits nfkb1.

Genes
pglyrp6 (134076705): peptidoglycan recognition protein [K01446]
pglyrp2 (134094693): peptidoglycan recognition protein [K01446]
pglyrp5 (134099392): peptidoglycan recognition protein [K01446]
fadd (134064362): FAS-associated death domain protein [K02373]
nfkb1 (134069362): nuclear factor NF-kappa-B p105 subunit [K02580]
fbxw11a (134069343): F-box and WD-40 domain protein 1/11 [K03362]
134080447: F-box and WD-40 domain protein 1/11 [K03362]
casp8 (134062100): caspase 8 [K04398; EC 3.4.22.61]
casp20 (134062101): caspase 8 [K04398; EC 3.4.22.61]
134062512: caspase 8 [K04398; EC 3.4.22.61]
casp10 (134078163): caspase 8 [K04398; EC 3.4.22.61]
tab2 (134097580): TAK1-binding protein 2 [K04404]
map3k7 (134098181): (RefSeq) mitogen-activated protein kinase kinase kinase 7 isoform X1 [K04427; EC 2.7.11.25]
map3k4 (134063652): (RefSeq) mitogen-activated protein kinase kinase kinase 4 isoform X1 [K04428; EC 2.7.11.25]
map2k7 (134082332): (RefSeq) dual specificity mitogen-activated protein kinase kinase 7 isoform X1 [K04431; EC 2.7.12.2]
mapk8a (134063932): (RefSeq) mitogen-activated protein kinase 8 [K04440; EC 2.7.11.24]
134068406: mitogen-activated protein kinase 9-like isoform X1 [K04440; EC 2.7.11.24]
mapk8b (134076321): (RefSeq) mitogen-activated protein kinase 8 isoform X1 [K04440; EC 2.7.11.24]
mapk9 (134080378): (RefSeq) mitogen-activated protein kinase 9 isoform X1 [K04440; EC 2.7.11.24]
mapk10 (134100872): (RefSeq) mitogen-activated protein kinase 10 isoform X1 [K04440; EC 2.7.11.24]
mapk11 (134062539): (RefSeq) mitogen-activated protein kinase 11 [K04441; EC 2.7.11.24]
mapk14a (134087173): (RefSeq) mitogen-activated protein kinase 14A isoform X1 [K04441; EC 2.7.11.24]
zgc:171775 (134087551): (RefSeq) STKc_p38 domain-containing protein [K04441; EC 2.7.11.24]
mapk13 (134087742): (RefSeq) mitogen-activated protein kinase 13 [K04441; EC 2.7.11.24]
134092499: mitogen-activated protein kinase 14A isoform X1 [K04441; EC 2.7.11.24]
134094088: mitogen-activated protein kinase 12-like [K04441; EC 2.7.11.24]
134070102: transcription factor AP-1 [K04448]
june (134101153): transcription factor AP-1 [K04448]
jun (134102124): transcription factor AP-1 [K04448]
atf2 (134078146): cyclic AMP-dependent transcription factor ATF-2 [K04450]
myd88 (134065994): myeloid differentiation primary response protein MyD88 [K04729]
irak1 (134087702): (RefSeq) interleukin-1 receptor-associated kinase 1 [K04730; EC 2.7.11.1]
irak4 (134093584): (RefSeq) interleukin-1 receptor-associated kinase 4 [K04733; EC 2.7.11.1]
nfkbiab (134067433): NF-kappa-B inhibitor alpha [K04734]
nfkbiaa (134098092): NF-kappa-B inhibitor alpha [K04734]
ube2d3 (134063907): ubiquitin-conjugating enzyme E2 D [K06689; EC 2.3.2.23]
134069367: ubiquitin-conjugating enzyme E2 D [K06689; EC 2.3.2.23]
ube2d1b (134070148): ubiquitin-conjugating enzyme E2 D [K06689; EC 2.3.2.23]
134080344: ubiquitin-conjugating enzyme E2 D [K06689; EC 2.3.2.23]
ube2d2 (134095774): ubiquitin-conjugating enzyme E2 D [K06689; EC 2.3.2.23]
ikbkb (134089120): (RefSeq) inhibitor of nuclear factor kappa-B kinase subunit beta [K07209; EC 2.7.11.10]
rel (134063850): c-Rel proto-oncogene protein [K09254]
134060472: ankyrin-2-like [K09255]
ank2a (134098271): (RefSeq) ankyrin-2 [K09255]
ube2nb (134062262): ubiquitin-conjugating enzyme E2 N [K10580; EC 2.3.2.23]
ube2na (134093734): ubiquitin-conjugating enzyme E2 N [K10580; EC 2.3.2.23]
duox (134094646): dual oxidase [K13411; EC 1.6.3.1, 1.11.1.-]
birc2 (134079916): baculoviral IAP repeat-containing protein 2/3 [K16060]
faf1 (134101837): FAS-associated factor 1 [K20703]
